MapMan bin: RNA processing > organelle machinery > RNA modification > C-to-U RNA editing > PPR-type RNA editing factor activities > RNA editing factor (MEF9)
Species: Setaria viridis
Database: MapMan bin assignment (PLAZA 5.0)
Identifier: 16.11.3.3.4.7
Parent bin: RNA processing > organelle machinery > RNA modification > C-to-U RNA editing > PPR-type RNA editing factor activities

Genes assigned to this bin (1):
- LOC117853395 (pentatricopeptide repeat-containing protein At1g62260, mitochondrial)
